MapMan bin: Chromatin organisation > post-translational histone modification > histone acetylation > NuA4 histone acetyltransferase complex > Piccolo module > acetyltransferase component HAM
Species: Helianthus annuus
Database: MapMan bin assignment (PLAZA 5.0)
Identifier: 12.3.1.1.1.3
Parent bin: Chromatin organisation > post-translational histone modification > histone acetylation > NuA4 histone acetyltransferase complex > Piccolo module

Genes assigned to this bin (1):
- HanXRQChr02g0044231
